L-threonine biosynthesis in Oxobacter pfennigii

Class: Amino-acid biosynthesis. Proteins placed by automatic annotation (unreviewed entries).

Sub-pathway: L-threonine from L-aspartate
Step 1 of 5: aspartate kinase (EC 2.7.2.4). Genes: yclM (OXPF_26900, A0A0P8W7U1), lysC (OXPF_23500, A0A0P8X0A5)
  L-aspartate + ATP = 4-phospho-L-aspartate + ADP [RHEA:23776]
Step 2 of 5: aspartate-semialdehyde dehydrogenase (EC 1.2.1.11). Genes: asd_2 (OXPF_39880, A0A0P8YRJ4), asd_1 (OXPF_04420, A0A0P8Z1H1)
  L-aspartate 4-semialdehyde + phosphate + NADP(+) = 4-phospho-L-aspartate + NADPH + H(+) [RHEA:24284]
Step 3 of 5: homoserine dehydrogenase (EC 1.1.1.3). Genes: hom_2 (OXPF_18490, A0A0P8WAM2), hom_1 (OXPF_02850, A0A0P8X5N9), hom_3 (OXPF_26910, A0A0P8YVU7)
  L-homoserine + NADP(+) = L-aspartate 4-semialdehyde + NADPH + H(+) [RHEA:15761]
Step 4 of 5: homoserine kinase (EC 2.7.1.39). Genes: thrB (OXPF_04340, A0A0P8WBF6)
  L-homoserine + ATP = O-phospho-L-homoserine + ADP + H(+) [RHEA:13985]
Step 5 of 5: threonine synthase (EC 4.2.3.1). Genes: thrC (OXPF_26890, A0A0P8WMS9)
  O-phospho-L-homoserine + H2O = L-threonine + phosphate [RHEA:10840]
